Protoheme biosynthesis in Luteimicrobium xylanilyticum

Class: Porphyrin-containing compound metabolism. Proteins placed by automatic annotation (unreviewed entries).

Member: coproporphyrin ferrochelatase (EC 4.99.1.9). Genes: cpfC (KDY119_02679, A0A5P9QCH5)
  Fe-coproporphyrin III + 2 H(+) = coproporphyrin III + Fe(2+) [RHEA:49572]
